3,4-dihydroxybenzoate biosynthesis in Marinobacterium aestuarii

Class: Aromatic compound metabolism. Proteins placed by automatic annotation (unreviewed entries).

Sub-pathway: 3,4-dihydroxybenzoate from 3-dehydroquinate
Step 2 of 2: 3-dehydroshikimate dehydratase (EC 4.2.1.118). Genes: A8C75_03795 (A0A1A9EV95)
  3-dehydroshikimate = 3,4-dihydroxybenzoate + H2O [RHEA:24848]
